Entner-Doudoroff pathway in Mycobacterium dioxanotrophicus

Class: Carbohydrate metabolism. Proteins placed by automatic annotation (unreviewed entries).

Member: phosphogluconate dehydratase (EC 4.2.1.12). Genes: edd (BTO20_34925, A0A1Y0CDC8)
  6-phospho-D-gluconate = 2-dehydro-3-deoxy-6-phospho-D-gluconate + H2O [RHEA:17277]
